Pyrimidine metabolism in [Eubacterium] rectale (metagenomic species pangenome msp_0068)
Subsystem of Gut microbiome atlas model msp_0068, a genome-scale metabolic model of [Eubacterium] rectale (metagenomic species pangenome msp_0068). It holds 51 reactions.
The model file names no subsystems; reactions are grouped by the subsystem or pathway that their identifiers have in BiGG, VMH, KEGG or MetaCyc, so a group may be only a fragment of its pathway.

- H2O + UDP-glucose -> Glucose-1-phosphate + UMP in the cytosol. UDPglucose pyrophosphohydrolase (EC 3.6.1.8, 3.6.1.9, 3.6.1.45), no gene assigned.
- ATP + UMP <-> ADP + UDP in the cytosol. ATP:nucleoside-phosphate phosphotransferase (EC 2.7.4.4, 2.7.4.14, 2.7.4.22, 2.7.4.-), no gene assigned.
- H2O + UMP -> Phosphate + H+ + Uridine in the cytosol. Uridine 5'-monophosphate phosphohydrolase (EC 3.1.3.5, 3.1.3.5), no gene assigned.
- ATP + Uridine -> ADP + UMP in the cytosol. ATP:uridine 5'-phosphotransferase (EC 2.7.1.48), no gene assigned.
- H+ + Orotidylic acid <-> CO2 + UMP in the cytosol. Orotidine-5'-phosphate carboxy-lyase (EC 4.1.1.23), no gene assigned.
- UTP + Uridine -> UDP + UMP in the cytosol. UTP:uridine 5'-phosphotransferase (EC 2.7.1.48), no gene assigned.
- GTP + Uridine -> GDP + UMP in the cytosol. GTP:uridine 5'-phosphotransferase (EC 2.7.1.48), no gene assigned.
- ITP + Uridine -> IDP + UMP in the cytosol. ITP:uridine 5'-phosphotransferase (EC 2.7.1.48), no gene assigned.
- Phosphate + H+ + Uridine <-> Uracil + Ribose 1-phosphate in the cytosol. Uridine:orthophosphate ribosyltransferase (EC 2.4.2.2, 2.4.2.3), no gene assigned.
- Uracil + PRPP -> PPi + UMP in the cytosol. UMP:pyrophosphate phosphoribosyltransferase (EC 2.4.2.9), no gene assigned.
- Phosphate + H+ + Deoxyuridine <-> Uracil + deoxyribose-1-phosphate in the cytosol. deoxyuridine:orthophosphate 2-deoxy-D-ribosyltransferase (EC 2.4.2.1, 2.4.2.4, 2.4.2.23, 2.4.2.2), no gene assigned.
- dGTP + Uridine -> UMP + dGDP in the cytosol. dGTP:uridine 5'-phosphotransferase (EC 2.7.1.48), no gene assigned.
- Uridine + dUTP -> UMP + dUDP in the cytosol. dUTP:uridine 5'-phosphotransferase (EC 2.7.1.48), no gene assigned.
- H2O + CMP <-> ribose-5-phosphate + Cytosine in the cytosol. Cytidine-5'-monophosphate phosphoribo(deoxyribo)hydrolase (EC 3.2.2.10), no gene assigned.
- H2O + Cytidine <-> D-Ribose + Cytosine in the cytosol. Cytidine ribohydrolase (EC 3.2.2.8), no gene assigned.
- H2O + CMP -> Phosphate + H+ + Cytidine in the cytosol. Cytidine-5'-monophosphate phosphohydrolase (EC 3.1.3.5, 3.1.3.5), no gene assigned.
- ATP + Cytidine -> ADP + CMP in the cytosol. ATP:cytidine 5'-phosphotransferase (EC 2.7.1.48), no gene assigned.
- UTP + Cytidine -> UDP + CMP in the cytosol. UTP:cytidine 5'-phosphotransferase (EC 2.7.1.48), no gene assigned.
- GTP + Cytidine -> GDP + CMP in the cytosol. GTP:cytidine 5'-phosphotransferase (EC 2.7.1.48), no gene assigned.
- ITP + Cytidine -> CMP + IDP in the cytosol. ITP:cytidine 5'-phosphotransferase (EC 2.7.1.48), no gene assigned.
- H2O + H+ + Cytidine -> NH3 + Uridine in the cytosol. Cytidine aminohydrolase (EC 3.5.4.5), no gene assigned.
- dGTP + Cytidine -> CMP + dGDP in the cytosol. dGTP:cytidine 5'-phosphotransferase (EC 2.7.1.48), no gene assigned.
- dUTP + Cytidine -> CMP + dUDP in the cytosol. dUTP:cytidine 5'-phosphotransferase (EC 2.7.1.48), no gene assigned.
- ATP + CMP <-> ADP + CDP in the cytosol. ATP:CMP phosphotransferase (EC 2.7.4.14), no gene assigned.
- H2O + 2 ATP + L-Glutamine + H2CO3 -> 2 ADP + Phosphate + L-Glutamate + H+ + Carbamoylphosphate in the cytosol. Carbon-dioxide:L-glutamine amido-ligase (ADP-forming, (EC 6.3.5.5), no gene assigned.
- L-Aspartate + Carbamoylphosphate -> Phosphate + 2 H+ + N-Carbamoyl-L-aspartate in the cytosol. Carbamoyl-phosphate:L-aspartate carbamoyltransferase (EC 2.1.3.2), no gene assigned.
- H2O + S-Dihydroorotate <-> H+ + N-Carbamoyl-L-aspartate in the cytosol. (S)-Dihydroorotate amidohydrolase (EC 3.5.2.3), no gene assigned.
- H2O + UppppU -> UTP + UMP in the cytosol. P1,P4-Bis(5'-nucleosyl)-tetraphosphate nucleotidohydrolase (EC 3.6.1.17), no gene assigned.
- ATP + NH3 + UTP <-> ADP + Phosphate + CTP + 2 H+ in the cytosol. UTP:ammonia ligase(ADP-forming) (EC 6.3.4.2), no gene assigned.
- H2O + CTP -> PPi + CMP in the cytosol. CTP pyrophosphohydrolase (EC 3.6.1.8), no gene assigned.
- H2O + ATP + L-Glutamine + UTP -> ADP + Phosphate + L-Glutamate + CTP + 2 H+ in the cytosol. UTP:ammonia ligase(ADP-forming) (EC 6.3.4.2), no gene assigned.
- H2O + UTP -> PPi + UMP in the cytosol. Uridine triphosphate pyrophosphohydrolase (EC 3.6.1.8, 3.6.1.19), no gene assigned.
- UTP + trdrd -> H2O + dUTP + trdox in the cytosol. Ribonucleotide reductase: UTP (EC 1.17.4.2), no gene assigned.
- H2O + dUTP -> PPi + dUMP in the cytosol. dUTP nucleotidohydrolase (EC 3.6.1.19, 3.6.1.23), no gene assigned.
- H2O + dUMP -> Phosphate + H+ + Deoxyuridine in the cytosol. 5'-nucleotidase (dUMP) (EC 3.1.3.5, 3.1.3.5), no gene assigned.
- ATP + Deoxyuridine -> ADP + dUMP in the cytosol. ATP:deoxyuridine 5'-phosphotransferase (EC 2.7.1.21), no gene assigned.
- NADH + H+ + Orotate -> NAD + S-Dihydroorotate in the cytosol. (S)-Dihydroorotate:(acceptor) oxidoreductase (EC 1.3.1.14, 1.3.99.11, 1.3.3.2), no gene assigned.
- PRPP + Orotate -> PPi + Orotidylic acid in the cytosol. Orotidine-5'-phosphate:pyrophosphate phosphoribosyltransferase (EC 2.4.2.10), no gene assigned.
- ATP + dTMP <-> ADP + dTDP in the cytosol. ATP:dTMP phosphotransferase (EC 2.7.4.12, 2.7.4.9), no gene assigned.
- H2O + Hydrouracil -> H+ + 3-Ureidopropanoate in the cytosol. 5,6-Dihydrouracil amidohydrolase (EC 3.5.2.2), no gene assigned.
- H2O + 2 H+ + 3-Ureidopropanoate -> CO2 + NH3 + beta-Alanine in the cytosol. N-Carbamoyl-beta-alanine amidohydrolase (EC 3.5.1.6), no gene assigned.
- H2O + H+ + Deoxycytidine -> NH3 + Deoxyuridine in the cytosol. Deoxycytidine aminohydrolase (EC 3.5.4.14, 3.5.4.5), no gene assigned.
- H2O + Dihydrothymine -> H+ + 3-Ureidoisobutyrate in the cytosol. 5,6-Dihydrothymine amidohydrolase (EC 3.5.2.2), no gene assigned.
- H2O + 2 H+ + 3-Ureidoisobutyrate -> CO2 + NH3 + 3-Aminoisobutanoate in the cytosol. 3-Ureidoisobutyrate amidohydrolase (EC 3.5.1.6), no gene assigned.
- ATP + Pseudouridine -> ADP + Pseudouridine 5'-phosphate in the cytosol. ATP:pseudouridine 5'-phosphotransferase (EC 2.7.1.83), no gene assigned.
- H2O + 2',3'-Cyclic UMP -> 3'-UMP in the cytosol. 2',3'-Cyclic UMP 3'-nucleotidohydrolase (EC 3.1.4.16), no gene assigned.
- H2O + 3'-UMP -> Phosphate + H+ + Uridine in the cytosol. Uridine 3'-monophosphate phosphohydrolase (EC 3.1.3.6), no gene assigned.
- H2O + 2',3'-Cyclic CMP -> 3'-CMP in the cytosol. 2',3'-Cyclic CMP 3'-nucleotidohydrolase (EC 3.1.4.16), no gene assigned.
- H2O + 3'-CMP -> Phosphate + H+ + Cytidine in the cytosol. Cytidine 3'-phosphate phosphohydrolase (EC 3.1.3.6), no gene assigned.
- NADP + trdrd -> NADPH + H+ + trdox in the cytosol. TRDR (EC 1.6.4.5, 1.8.1.9), no gene assigned.
- UDP + trdrd -> H2O + dUDP + trdox in the cytosol. 2'-Deoxyuridine 5'-diphosphate:oxidized-thioredoxin (EC 1.17.4.1), no gene assigned.